Organism: Panicum hallii
Source: MapMan bin assignment (PLAZA 5.0)

Genes assigned to this bin (17):
Pahal.7G138400, Pahal.7G241000, Pahal.6G247100, Pahal.3G071000, Pahal.4G215900, Pahal.2G312000, Pahal.6G185200, Pahal.9G382900, Pahal.2G304300, Pahal.1G129500, Pahal.3G497900, Pahal.6G257700, Pahal.3G428300, Pahal.5G493100, Pahal.1G377300, Pahal.7G092700, Pahal.5G535200

MapMan bin: Protein modification > phosphorylation > AGC protein kinase superfamily > protein kinase (AGC-VIII)
Identifier: 18.4.6.5
Parent bin: Protein modification > phosphorylation > AGC protein kinase superfamily
